MapMan bin: Vesicle trafficking > multi-pathway trafficking regulation > target membrane fusion > SNARE membrane fusion complexes > non-SNARE-type phytolongin
Species: Lotus japonicus
Database: MapMan bin assignment (MapMan store resource 543)
Identifier: 22.5.3.1.6
Parent bin: Vesicle trafficking > multi-pathway trafficking regulation > target membrane fusion > SNARE membrane fusion complexes

Genes assigned to this bin (2):
- lotjagi1g1v0287200
- lotjagi3g1v0333000
